One subsystem of Bipolaris sorokiniana Step 82 post secure gene annotations (JorgeAEP/JorgeEspejel_MasterThesis), a genome-scale metabolic model of Bipolaris sorokiniana: 8 reactions and 17 genes.

1. 4-fumarylacetoacetate fumarylhydrolase, EC 3.7.1.2
   Fumarate + Acetoacetate ⇌ H2O + 4-Fumarylacetoacetate  (cytosol)
   Genes: COCSADRAFT_192593
   Note: Included by getKEGGModelForOrganism (using HMMs)

2. 3-hydroxyphenylacetate,NADPH:oxygen oxidoreductase (6-hydroxylating), EC 1.14.13.63
   NADPH + Oxygen + H+ + 3-Hydroxyphenylacetate ⇌ H2O + NADP+ + Homogentisate  (cytosol)
   Genes: COCSADRAFT_214700
   Note: Included by getKEGGModelForOrganism (using HMMs)

3. homogentisate:oxygen 1,2-oxidoreductase (decyclizing), EC 1.13.11.5
   Oxygen + Homogentisate ⇌ 4-Maleylacetoacetate  (cytosol)
   Genes: COCSADRAFT_202103 or COCSADRAFT_41925 or COCSADRAFT_119584
   Note: Included by getKEGGModelForOrganism (using HMMs)

4. phenylacetaldehyde:NAD+ oxidoreductase, EC 1.2.1.5, 1.2.1.39
   H2O + NAD+ + Phenylacetaldehyde ⇌ NADH + H+ + Phenylacetic acid  (cytosol)
   Genes: COCSADRAFT_32828
   Note: Included by getKEGGModelForOrganism (using HMMs)

5. 2-phenylacetamide amidohydrolase, EC 3.5.1.4
   H2O + 2-Phenylacetamide ⇌ Ammonia + Phenylacetic acid  (cytosol)
   Genes: COCSADRAFT_171597 or COCSADRAFT_103661 or COCSADRAFT_152204
   Note: Included by getKEGGModelForOrganism (using HMMs)

6. phenylacetate,[reduced NADPH---hemoprotein reductase]:oxygen oxidoreductase (2-hydroxylating), EC 1.14.14.54
   Oxygen + [Reduced NADPH---hemoprotein reductase] + Phenylacetic acid ⇌ H2O + [Oxidized NADPH---hemoprotein reductase] + 2-Hydroxyphenylacetate  (cytosol)
   Genes: COCSADRAFT_148288 or COCSADRAFT_148767
   Note: Included by getKEGGModelForOrganism (using HMMs)

7. phenylacetonitrile aminohydrolase, EC 3.5.5.1
   2 H2O + Phenylacetonitrile ⇌ Ammonia + Phenylacetic acid  (cytosol)
   Genes: COCSADRAFT_185997 or COCSADRAFT_33935 or COCSADRAFT_41693 or COCSADRAFT_33012 or COCSADRAFT_37338
   Note: Included by getKEGGModelForOrganism (using HMMs)

8. (Z)-phenylacetaldehyde-oxime hydro-lyase, EC 1.14.14.44, 4.8.1.4
   (Z)-Phenylacetaldehyde oxime ⇌ H2O + Phenylacetonitrile  (cytosol)
   Genes: COCSADRAFT_144700
   Note: Included by getKEGGModelForOrganism (using HMMs)

Genes: COCSADRAFT_192593, COCSADRAFT_214700, COCSADRAFT_202103, COCSADRAFT_41925, COCSADRAFT_119584, COCSADRAFT_32828, COCSADRAFT_171597, COCSADRAFT_103661, COCSADRAFT_152204, COCSADRAFT_148288, COCSADRAFT_148767, COCSADRAFT_144700, COCSADRAFT_185997, COCSADRAFT_33935, COCSADRAFT_41693, COCSADRAFT_33012, COCSADRAFT_37338

Subsystem: Styrene degradation